A KEGG organism pathway
Organism: Nomascus leucogenys (northern white-cheeked gibbon) (Eukaryotes > Animals > Mammals > Primates)
The steps and any description are KEGG's general ones. This genome's genes are matched to them by orthology.

## Reaction sequence 1
1) L-Tyrosine => 3-(4-Hydroxyphenyl)pyruvate. L-Tyrosine + 2-Oxoglutarate <=> 3-(4-Hydroxyphenyl)pyruvate + L-Glutamate (R00734, EC 2.6.1.1, 2.6.1.5). Catalysed by tyrosine aminotransferase: TAT (100583147); aspartate aminotransferase, cytoplasmic: GOT1 (100596785), GOT1L1 (100602424); aspartate aminotransferase, mitochondrial: GOT2 (100590519). Alternatively: L-Tyrosine + H2O + Oxygen <=> 3-(4-Hydroxyphenyl)pyruvate + Ammonia + Hydrogen peroxide (R00729, EC 1.4.3.2). Catalysed by L-amino-acid oxidase: IL4I1 (100588082).
2) 3-(4-Hydroxyphenyl)pyruvate => Homogentisate. 3-(4-Hydroxyphenyl)pyruvate + Oxygen <=> Homogentisate + CO2 (R02521, EC 1.13.11.27). Catalysed by 4-hydroxyphenylpyruvate dioxygenase: HPD (100584366).
3) Homogentisate => 4-Maleylacetoacetate. Homogentisate + Oxygen <=> 4-Maleylacetoacetate (R02519, EC 1.13.11.5). Catalysed by homogentisate 1,2-dioxygenase: HGD (100596173).
4) 4-Maleylacetoacetate <=> 4-Fumarylacetoacetate (R03181, EC 5.2.1.2). Catalysed by maleylacetoacetate isomerase: GSTZ1 (100597733).
5) 4-Fumarylacetoacetate => Acetoacetate + Fumarate. Acetoacetate + Fumarate <=> 4-Fumarylacetoacetate + H2O (R01364, EC 3.7.1.2). Catalysed by fumarylacetoacetase: FAH (100589446).

## Reaction sequence 2
1) L-Tyrosine => 3,4-Dihydroxy-L-phenylalanine. L-Tyrosine + Oxygen <=> 3,4-Dihydroxy-L-phenylalanine + H2O (R00731, EC 1.14.18.1). Catalysed by tyrosinase: 100594055, 115838630. Alternatively: Tetrahydrobiopterin + L-Tyrosine + Oxygen <=> 3,4-Dihydroxy-L-phenylalanine + Dihydrobiopterin + H2O (R01815, EC 1.14.16.2). Catalysed by tyrosine 3-monooxygenase: TH (100591963).
2) 3,4-Dihydroxy-L-phenylalanine => Dopamine. 3,4-Dihydroxy-L-phenylalanine <=> Dopamine + CO2 (R02080, EC 4.1.1.28). Catalysed by aromatic-L-amino-acid/L-tryptophan decarboxylase: DDC (100597933).
3) Dopamine => L-Noradrenaline. Dopamine + 2 Ascorbate + Oxygen <=> L-Noradrenaline + 2 Monodehydroascorbate + H2O (R02535, EC 1.14.17.1). Catalysed by dopamine beta-monooxygenase: DBH (100597609).
4) L-Noradrenaline => L-Adrenaline. S-Adenosyl-L-methionine + L-Noradrenaline <=> S-Adenosyl-L-homocysteine + L-Adrenaline (R02533, EC 2.1.1.28). Catalysed by phenylethanolamine N-methyltransferase: PNMT (100603046).

## Reaction sequence 3
1) L-Tyrosine => 3-Iodo-L-tyrosine. Hydroiodic acid + 3-Iodo-L-tyrosine <=> Iodine + L-Tyrosine (R03539, EC 1.11.1.8). Catalysed by thyroid peroxidase: TPO (100600125), 115834294.
2) 3-Iodo-L-tyrosine => 3,5-Diiodo-L-tyrosine. Hydroiodic acid + 3,5-Diiodo-L-tyrosine <=> 3-Iodo-L-tyrosine + Iodine (R03973, EC 1.11.1.8). Catalysed by thyroid peroxidase: TPO, 115834294.
3) 3,5-Diiodo-L-tyrosine => Triiodothyronine. 3-Iodo-L-tyrosine + 3,5-Diiodo-L-tyrosine + Hydrogen peroxide <=> Triiodothyronine + Dehydroalanine + 2 H2O (R03953, EC 1.11.1.8). Catalysed by thyroid peroxidase: TPO, 115834294.
4) From the product of step 2: 3,5-Diiodo-L-tyrosine => Thyroxine. 2 3,5-Diiodo-L-tyrosine + Hydrogen peroxide <=> Thyroxine + Dehydroalanine + 2 H2O (R03208, EC 1.11.1.8). Catalysed by thyroid peroxidase: TPO, 115834294.

## Further reactions
- 3,4-Dihydroxyphenylacetaldehyde => 3,4-Dihydroxyphenylacetate. 3,4-Dihydroxyphenylacetaldehyde + NAD+ + H2O <=> 3,4-Dihydroxyphenylacetate + NADH + H+ (R03300, EC 1.2.1.5). Catalysed by aldehyde dehydrogenase (NAD(P)+): 100582304, 100582987, ALDH3A1 (100585710).
- 3,4-Dihydroxyphenylacetate => Homovanillate. S-Adenosyl-L-methionine + 3,4-Dihydroxyphenylacetate <=> S-Adenosyl-L-homocysteine + Homovanillate (R03304, EC 2.1.1.6). Catalysed by catechol O-methyltransferase: COMT (100593311).
- 3,4-Dihydroxyphenylacetaldehyde => 3,4-Dihydroxyphenylacetate. 3,4-Dihydroxyphenylacetaldehyde + NADP+ + H2O <=> 3,4-Dihydroxyphenylacetate + NADPH + H+ (R03302, EC 1.2.1.5). Catalysed by aldehyde dehydrogenase (NAD(P)+): 100582304, 100582987, ALDH3A1.
- L-Dopachrome <=> 5,6-Dihydroxyindole-2-carboxylate (R03673, EC 5.3.3.12). Catalysed by dopachrome tautomerase: DCT (100595345).
- 5,6-Dihydroxyindole-2-carboxylate => 5,6-Indolequinone-2-carboxylic acid. 2 5,6-Dihydroxyindole-2-carboxylate + Oxygen <=> 2 5,6-Indolequinone-2-carboxylic acid + 2 H2O (R08965, EC 1.14.18.-). Catalysed by tyrosinase-related protein 1: TYRP1 (100590830).
- 5,6-Dihydroxyindole => Indole-5,6-quinone. 2 5,6-Dihydroxyindole + Oxygen <=> 2 Indole-5,6-quinone + 2 H2O (R04884, EC 1.14.18.1). Catalysed by tyrosinase: 100594055, 115838630.
- L-Tyrosine => Tyramine. L-Tyrosine <=> Tyramine + CO2 (R00736, EC 4.1.1.28). Catalysed by aromatic-L-amino-acid/L-tryptophan decarboxylase: DDC.
- Tyramine => 4-Hydroxyphenylacetaldehyde. Tyramine + H2O + Oxygen <=> 4-Hydroxyphenylacetaldehyde + Ammonia + Hydrogen peroxide (R02382, EC 1.4.3.21, 1.4.3.4). Catalysed by monoamine oxidase: MAOA (100589976), MAOB (100590311); primary-amine oxidase: 100605185, AOC2 (100606201), 115833595.
- 4-Hydroxyphenylacetaldehyde <=> 4-Hydroxyphenylacetate. 4-Hydroxyphenylacetaldehyde + NAD+ + H2O <=> 4-Hydroxyphenylacetate + NADH + H+ (R02695, EC 1.2.1.5). Catalysed by aldehyde dehydrogenase (NAD(P)+): 100582304, 100582987, ALDH3A1.
- 3-Fumarylpyruvate => Pyruvate + Fumarate. 3-Fumarylpyruvate + H2O <=> Fumarate + Pyruvate (R01085, EC 3.7.1.5). Catalysed by acylpyruvate hydrolase: FAHD1 (100587967).
- Gentisate aldehyde => 2,5-Dihydroxybenzoate. 2,5-Dihydroxybenzoate + Hydrogen peroxide <=> Gentisate aldehyde + Oxygen + H2O (R02657, EC 1.2.3.1). Catalysed by aldehyde oxidase: 100583419, AOX1 (100583754).
- 4-Hydroxyphenylacetaldehyde <=> 4-Hydroxyphenylacetate. 4-Hydroxyphenylacetaldehyde + NADP+ + H2O <=> 4-Hydroxyphenylacetate + NADPH + H+ (R02697, EC 1.2.1.5). Catalysed by aldehyde dehydrogenase (NAD(P)+): 100582304, 100582987, ALDH3A1.
- L-Tyrosine => Dopaquinone. 3,4-Dihydroxy-L-phenylalanine + L-Tyrosine + Oxygen <=> Dopaquinone + 3,4-Dihydroxy-L-phenylalanine + H2O (R02078, EC 1.14.18.1). Catalysed by tyrosinase: 100594055, 115838630.
- 3-(4-Hydroxyphenyl)pyruvate <=> 2-Hydroxy-3-(4-hydroxyphenyl)propenoate (R03342, EC 5.3.2.1). Catalysed by phenylpyruvate tautomerase: MIF (100581032).
- Dopamine => 3,4-Dihydroxyphenylacetaldehyde. Dopamine + H2O + Oxygen <=> 3,4-Dihydroxyphenylacetaldehyde + Ammonia + Hydrogen peroxide (R04300, EC 1.4.3.21, 1.4.3.4). Catalysed by monoamine oxidase: MAOA, MAOB; primary-amine oxidase: 100605185, AOC2, 115833595.
- Dopamine => 3-Methoxytyramine. S-Adenosyl-L-methionine + Dopamine <=> S-Adenosyl-L-homocysteine + 3-Methoxytyramine (R04301, EC 2.1.1.6). Catalysed by catechol O-methyltransferase: COMT.
- 3-Methoxytyramine => 3-Methoxy-4-hydroxyphenylacetaldehyde. 3-Methoxytyramine + H2O + Oxygen <=> 3-Methoxy-4-hydroxyphenylacetaldehyde + Hydrogen peroxide + Ammonia (R04890, EC 1.4.3.4). Catalysed by monoamine oxidase: MAOA, MAOB.
- 3-Methoxy-4-hydroxyphenylacetaldehyde => Homovanillate. 3-Methoxy-4-hydroxyphenylacetaldehyde + NAD+ + H2O <=> Homovanillate + NADH + H+ (R04888, EC 1.2.1.5). Catalysed by aldehyde dehydrogenase (NAD(P)+): 100582304, 100582987, ALDH3A1.
- 3-Methoxy-4-hydroxyphenylacetaldehyde => Homovanillate. 3-Methoxy-4-hydroxyphenylacetaldehyde + NADP+ + H2O <=> Homovanillate + NADPH + H+ (R04889, EC 1.2.1.5). Catalysed by aldehyde dehydrogenase (NAD(P)+): 100582304, 100582987, ALDH3A1.
- L-Noradrenaline => 3,4-Dihydroxymandelaldehyde. L-Noradrenaline + H2O + Oxygen <=> 3,4-Dihydroxymandelaldehyde + Ammonia + Hydrogen peroxide (R02532, EC 1.4.3.4). Catalysed by monoamine oxidase: MAOA, MAOB.
- 3,4-Dihydroxymandelaldehyde <=> 3,4-Dihydroxymandelate. 3,4-Dihydroxymandelaldehyde + NAD+ + H2O <=> 3,4-Dihydroxymandelate + NADH + H+ (R04882, EC 1.2.1.5). Catalysed by aldehyde dehydrogenase (NAD(P)+): 100582304, 100582987, ALDH3A1.
- 3,4-Dihydroxymandelate <=> 3-Methoxy-4-hydroxymandelate. S-Adenosyl-L-methionine + 3,4-Dihydroxymandelate <=> S-Adenosyl-L-homocysteine + 3-Methoxy-4-hydroxymandelate (R04887, EC 2.1.1.6). Catalysed by catechol O-methyltransferase: COMT.
- 3,4-Dihydroxymandelaldehyde <=> 3,4-Dihydroxymandelate. 3,4-Dihydroxymandelaldehyde + NADP+ + H2O <=> 3,4-Dihydroxymandelate + NADPH + H+ (R04883, EC 1.2.1.5). Catalysed by aldehyde dehydrogenase (NAD(P)+): 100582304, 100582987, ALDH3A1.
- L-Noradrenaline => L-Normetanephrine. S-Adenosyl-L-methionine + L-Noradrenaline <=> S-Adenosyl-L-homocysteine + L-Normetanephrine (R02534, EC 2.1.1.6). Catalysed by catechol O-methyltransferase: COMT.
- L-Normetanephrine => 3-Methoxy-4-hydroxyphenylglycolaldehyde. L-Normetanephrine + H2O + Oxygen <=> 3-Methoxy-4-hydroxyphenylglycolaldehyde + Ammonia + Hydrogen peroxide (R04893, EC 1.4.3.4). Catalysed by monoamine oxidase: MAOA, MAOB.
- 3-Methoxy-4-hydroxyphenylglycolaldehyde => 3-Methoxy-4-hydroxymandelate. 3-Methoxy-4-hydroxyphenylglycolaldehyde + NAD+ + H2O <=> 3-Methoxy-4-hydroxymandelate + NADH + H+ (R04891, EC 1.2.1.5). Catalysed by aldehyde dehydrogenase (NAD(P)+): 100582304, 100582987, ALDH3A1.
- 3-Methoxy-4-hydroxyphenylglycolaldehyde => 3-Methoxy-4-hydroxymandelate. 3-Methoxy-4-hydroxyphenylglycolaldehyde + NADP+ + H2O <=> 3-Methoxy-4-hydroxymandelate + NADPH + H+ (R04892, EC 1.2.1.5). Catalysed by aldehyde dehydrogenase (NAD(P)+): 100582304, 100582987, ALDH3A1.
- L-Adrenaline => 3,4-Dihydroxymandelaldehyde. L-Adrenaline + H2O + Oxygen <=> 3,4-Dihydroxymandelaldehyde + Methylamine + Hydrogen peroxide (R02919, EC 1.4.3.4). Catalysed by monoamine oxidase: MAOA, MAOB.
- L-Adrenaline => L-Metanephrine. S-Adenosyl-L-methionine + L-Adrenaline <=> S-Adenosyl-L-homocysteine + L-Metanephrine (R02920, EC 2.1.1.6). Catalysed by catechol O-methyltransferase: COMT.
- L-Metanephrine => 3-Methoxy-4-hydroxyphenylglycolaldehyde. L-Metanephrine + H2O + Oxygen <=> 3-Methoxy-4-hydroxyphenylglycolaldehyde + Hydrogen peroxide + Methylamine (R04894, EC 1.4.3.4). Catalysed by monoamine oxidase: MAOA, MAOB.
- 3,4-Dihydroxyphenylethyleneglycol <=> 3,4-Dihydroxymandelaldehyde. 3,4-Dihydroxyphenylethyleneglycol + NAD+ <=> 3,4-Dihydroxymandelaldehyde + NADH + H+ (R04880, EC 1.1.1.1). Catalysed by S-(hydroxymethyl)glutathione dehydrogenase / alcohol dehydrogenase: ADH5 (100592499); alcohol dehydrogenase 1/7: ADH7 (100589222), 100589790, 100590137, ADH1B (100590471); alcohol dehydrogenase 6: ADH6 (100590814); alcohol dehydrogenase 4: ADH4 (100591370).
- 3,4-Dihydroxyphenylethyleneglycol => 3-Methoxy-4-hydroxyphenylethyleneglycol. S-Adenosyl-L-methionine + 3,4-Dihydroxyphenylethyleneglycol <=> S-Adenosyl-L-homocysteine + 3-Methoxy-4-hydroxyphenylethyleneglycol (R04881, EC 2.1.1.6). Catalysed by catechol O-methyltransferase: COMT.

Name of this pathway: Tyrosine metabolism - Nomascus leucogenys (northern white-cheeked gibbon)
KEGG pathway nle00350
Class: Metabolism > Amino acid metabolism

## Modules complete in this genome
- Thyroid hormone biosynthesis, tyrosine => triiodothyronine/thyroxine (M00043)
- Catecholamine biosynthesis, tyrosine => dopamine => noradrenaline => adrenaline (M00042)
- Tyrosine degradation, tyrosine => homogentisate (M00044)
